# Bacterial secretion system - Mesotoga infera
KEGG pathway minf03070
Organism: Mesotoga infera (Prokaryotes > Bacteria > Thermotogota > Mesotoga)
The steps and any description are KEGG's general ones. This genome's genes are matched to them by orthology.
Class: Environmental Information Processing > Membrane transport

Gram-negative bacteria secrete a wide range of proteins whose functions include biogenesis of organelles, such as pilli and flagella, nutrient acquisition, virulence, and efflux of drugs and other toxins. Six distinct secretion systems have been shown to mediate protein export through the inner and outer membranes of Gram-negative bacteria. These pathways are highly conserved throughout the Gram-negative bacterial species. In Gram-positive bacteria, secreted proteins are commonly translocated across the single membrane by the Sec pathway or the two-arginine (Tat) pathway.

Genes:
- secD (MESINF_2007): Protein translocase subunit SecD [K03072]
- secF (MESINF_2006): Protein translocase subunit SecF [K03074]
- secE (MESINF_0297): Protein translocase subunit SecE [K03073]
- MESINF_1789: conserved protein of unknown function [K03075]
- secY (MESINF_0332): preprotein translocase membrane subunit [K03076]
- MESINF_2008: conserved protein of unknown function [K03210]
- yidC (MESINF_0231): Membrane protein insertase YidC [K03217]
- secA (MESINF_0362): Protein translocase subunit SecA [K03070; EC 7.4.2.8]
- ftsY (MESINF_1898): Signal recognition particle receptor FtsY [K03110]
- ffh (MESINF_1819): Signal Recognition Particle (SRP) component with 4.5S RNA (ffs) [K03106; EC 3.6.5.4]
